Pathway: Protein export - Intestinibaculum porci
KEGG pathway ebm03060
Organism: Intestinibaculum porci (Prokaryotes > Bacteria > other Bacillota > Intestinibaculum)
Genes are placed on KEGG's reference pathway by orthology. The organism may not use every step.
Only part of this genome's gene assignments is listed here.
Class: Genetic Information Processing > Folding, sorting and degradation

The protein export is the active transport of proteins from the cytoplasm to the exterior of the cell, or to the periplasmic compartment in Gram-negative bacteria. The sec dependent pathway is the general protein export system that transports newly synthesized proteins into or across the cell membrane. The translocation channel is formed from a conserved trimeric membrane protein complex, called the Sec61/SecY complex. The twin-arginine translocation (Tat) pathway is another protein transport system that transports folded proteins in bacteria, archaea, and chloroplasts. Many Tat systems comprise three functionally different membrane proteins, TatA, TatB, and TatC, but TatA and TatE seem to have overlapping functions, with TatA having by far the more important role.

Genes:
- secA (SG0102_05410): protein translocase subunit SecA [K03070; EC 7.4.2.8]
- secG (SG0102_00260): preprotein translocase subunit SecG [K03075]
- secY (SG0102_24080): preprotein translocase subunit SecY [K03076]
- SG0102_00470: hypothetical protein [K03100; EC 3.4.21.89]
- SG0102_02410: hypothetical protein [K03100; EC 3.4.21.89]
- SG0102_04660: signal peptidase I [K03100; EC 3.4.21.89]
- SG0102_05910: signal peptidase I [K03100; EC 3.4.21.89]
- SG0102_07550: hypothetical protein [K03100; EC 3.4.21.89]
- sipS (SG0102_10220): signal peptidase I [K03100; EC 3.4.21.89]
- lepB (SG0102_25110): signal peptidase I [K03100; EC 3.4.21.89]
- SG0102_28830: hypothetical protein [K03100; EC 3.4.21.89]
- lspA (SG0102_14550): lipoprotein signal peptidase [K03101; EC 3.4.23.36]
- ffh (SG0102_10150): signal recognition particle protein [K03106; EC 3.6.5.4]
- ftsY (SG0102_10130): fused signal recognition particle receptor [K03110]
- misCA (SG0102_30020): YidC/Oxa1 family membrane protein insertase [K03217]
